Molybdopterin biosynthesis in Staphylothermus hellenicus DSM 12710

Genome GCF_000092465.1 (Crenarchaeota); 10 of 12 orthologous groups present.

- ModA, ABC-type molybdate transport system, periplasmic component (COG0725): SHELL_RS02665 (WP_013142863.1, 346 aa)
- MoaA, GTP 3',8-cyclase MoaA (COG2896; EC 4.1.99.22): SHELL_RS04015 (WP_052833630.1, 312 aa)
- MoaC, Molybdenum cofactor biosynthesis enzyme MoaC (COG0315; EC 4.6.1.17): SHELL_RS04010 (WP_013143129.1, 144 aa)
- MoaE, Molybdopterin synthase catalytic subunit MoaE (COG0314; EC 2.8.1.12): SHELL_RS01740 (WP_013142680.1, 154 aa)
- MoaD, Molybdopterin synthase sulfur carrier subunit MoaD (COG1977; EC 2.8.1.12): SHELL_RS01735 (WP_013142679.1, 83 aa), SHELL_RS01915 (WP_013142715.1, 88 aa)
- MobA, Molybdopterin-guanine dinucleotide biosynthesis protein A (COG0746; EC 2.7.7.77): SHELL_RS03575 (WP_013143042.1, 223 aa)
- MobB, Molybdopterin-guanine dinucleotide biosynthesis adapter protein (COG1763): SHELL_RS04800 (WP_245521909.1, 266 aa)
- ThiF, Molybdopterin biosynthesis adenylyltransferase (COG0476; EC 2.7.7.80): SHELL_RS00060 (WP_013142360.1, 246 aa)
- MoeA, Molybdopterin Mo-transferase (COG0303; EC 2.10.1.1): SHELL_RS03010 (WP_013142932.1, 658 aa), SHELL_RS03985 (WP_013143123.1, 427 aa), SHELL_RS04075 (WP_148677164.1, 413 aa)
- MoaB, Molybdopterin adenylyltransferase MoaB/MogA (COG0521; EC 2.7.7.75): SHELL_RS02555 (WP_013142841.1, 161 aa)
Not found in this genome: ModB (COG4149), ModC (COG4148)
